Organism: Marchantia polymorpha
Source: MapMan bin assignment (MapMan store resource 538)

Genes assigned to this bin (1):
- mapoly0020s0156

MapMan bin: Protein modification > lipidation > Cys-linked prenylation > farnesylcysteine recycling > farnesol kinase (FOLK)
Identifier: 18.3.2.2.3
Parent bin: Protein modification > lipidation > Cys-linked prenylation > farnesylcysteine recycling
